L-isoleucine biosynthesis in Blastococcus saxobsidens

Class: Amino-acid biosynthesis. Proteins placed by automatic annotation (unreviewed entries).

Sub-pathway: 2-oxobutanoate from L-threonine
Step 1 of 1: threonine ammonia-lyase (EC 4.3.1.19). Genes: ilvA (BKA19_2137, A0A4Q7Y665)
  L-threonine = 2-oxobutanoate + NH4(+) [RHEA:22108]

Sub-pathway: 2-oxobutanoate from pyruvate
Step 1 of 3: (R)-citramalate synthase (EC 2.3.3.21). Genes: BKA19_2495 (A0A4Q7Y6Y8)
  pyruvate + acetyl-CoA + H2O = (3R)-citramalate + CoA + H(+) [RHEA:19045]

Sub-pathway: L-isoleucine from 2-oxobutanoate
Step 1 of 4: acetolactate synthase (EC 2.2.1.6). Genes: BKA19_2502 (A0A4Q7Y887), BKA19_2501 (A0A4Q7Y8Z7)
  2 pyruvate + H(+) = (2S)-2-acetolactate + CO2 [RHEA:25249]
Step 2 of 4: ketol-acid reductoisomerase (NADP(+)) (EC 1.1.1.86); ketol-acid reductoisomerase [NAD(P)(+)] (EC 1.1.1.383). Genes: ilvC (BKA19_2500, A0A4Q7Y719)
  (2R)-2,3-dihydroxy-3-methylbutanoate + NADP(+) = (2S)-2-acetolactate + NADPH + H(+) [RHEA:22068]
  (2R,3R)-2,3-dihydroxy-3-methylpentanoate + NADP(+) = (S)-2-ethyl-2-hydroxy-3-oxobutanoate + NADPH + H(+) [RHEA:13493]
Step 3 of 4: dihydroxy-acid dehydratase (EC 4.2.1.9). Genes: ilvD (BKA19_2504, A0A4V2G2E0)
  (2R,3R)-2,3-dihydroxy-3-methylpentanoate = (S)-3-methyl-2-oxopentanoate + H2O [RHEA:27694]
  (2R)-2,3-dihydroxy-3-methylbutanoate = 3-methyl-2-oxobutanoate + H2O [RHEA:24809]
Step 4 of 4: branched-chain-amino-acid transaminase (EC 2.6.1.42). Genes: BKA19_2358 (A0A4Q7Y9B3)
  L-valine + 2-oxoglutarate = 3-methyl-2-oxobutanoate + L-glutamate [RHEA:24813]
  L-leucine + 2-oxoglutarate = 4-methyl-2-oxopentanoate + L-glutamate [RHEA:18321]
  L-isoleucine + 2-oxoglutarate = (S)-3-methyl-2-oxopentanoate + L-glutamate [RHEA:24801]

Not placed at a step:
Other members. Genes: BKA19_4249 (A0A4Q7YBN4)
